Pathway: Two-component system - Acinetobacter indicus
KEGG pathway aid02020
Organism: Acinetobacter indicus (Prokaryotes > Bacteria > other Gammaproteobacteria > Acinetobacter)
Projected from a reference pathway through KEGG orthologs, so not all of it need apply to this organism.
Class: Environmental Information Processing > Signal transduction

Interactions and regulation (reference wiring, genes placed by orthology):
Key: -> activation, -| inhibition, => induced expression, =| repressed expression, --- binding, -+- dissociation, ..> indirect effect, -/- lost interaction, ... state change.
Orthophosphate is linked to phoR (relation type not given)
phoR -> phoB (phosphorylation)
Potassium cation is linked to CTZ23_01325 [envZ] (relation type not given)
CTZ23_01325 [envZ] -> ompR (phosphorylation)
CTZ23_11315 [rstB] -> CTZ23_11320 [rstA] (phosphorylation)
csrA => CTZ23_02900 [barA]
CTZ23_02900 [barA] -> CTZ23_14120 [uvrY] (phosphorylation)
Copper is linked to CTZ23_00955 [cusS] (relation type not given)
CTZ23_00955 [cusS] -> CTZ23_00950 [cusR] (phosphorylation)
baeS -> CTZ23_03120 [baeR] (phosphorylation)
L-Noradrenaline/L-Adrenaline -> CTZ23_11800 [qseC]
CTZ23_11800 [qseC] -> CTZ23_11795 [qseB] (phosphorylation)
Nitrogen is linked to CTZ23_07880 [glnL] (relation type not given)
CTZ23_07880 [glnL] -> CTZ23_07885 [glnG] (phosphorylation)
CTZ23_07885 [glnG] => glnA
CTZ23_14125 [pilS] -> the complex of CTZ23_14130 [pilR] + CTZ23_12310 [rpoN] (phosphorylation)
the complex of CTZ23_14130 [pilR] + CTZ23_12310 [rpoN] => CTZ23_01520 [pilA]
L-Noradrenaline/L-Adrenaline is linked to CTZ23_11800 [qseC] (relation type not given)
the complex of CTZ23_03990 [pilJ] + CTZ23_03985 [pilI] -> CTZ23_03975 [pilG]; CTZ23_03980 [pilH] (phosphorylation)
CTZ23_14010 [algZ] -> CTZ23_14005 [algR] (phosphorylation)

Genes:
phoR (CTZ23_00390): phosphate regulon sensor histidine kinase PhoR [K07636; EC 2.7.13.3]
phoB (CTZ23_00395): phosphate regulon transcriptional regulatory protein PhoB [K07657]
CTZ23_10690: alkaline phosphatase [K01113; EC 3.1.3.1]
CTZ23_09645: phosphonate ABC transporter substrate-binding protein [K02040]
CTZ23_01325: HAMP domain-containing protein [K07638; EC 2.7.13.3]
ompR (CTZ23_01330): two-component system response regulator OmpR [K07659]
CTZ23_11315: HAMP domain-containing protein [K07639; EC 2.7.13.3]
CTZ23_11320: response regulator [K07661]
CTZ23_09815: Do family serine endopeptidase [K04771; EC 3.4.21.107]
baeS (CTZ23_03115): sensor histidine kinase efflux regulator BaeS [K07642; EC 2.7.13.3]
CTZ23_03120: response regulator [K07664]
CTZ23_07285: response regulator [K07771]
CTZ23_00955: HAMP domain-containing protein [K07644; EC 2.7.13.3]
CTZ23_00950: response regulator [K07665]
CTZ23_11800: two-component sensor histidine kinase [K07645; EC 2.7.13.3]
CTZ23_11795: response regulator transcription factor [K07666]
dnaA (CTZ23_00005): chromosomal replication initiator protein DnaA [K02313]
CTZ23_14670: NAD-dependent malic enzyme [K00027; EC 1.1.1.38]
CTZ23_14010: alginate biosynthesis protein [K08082; EC 2.7.13.3]
CTZ23_14005: response regulator transcription factor [K08083]
CTZ23_02900: response regulator [K07678; EC 2.7.13.3]
CTZ23_14120: response regulator [K07689]
csrA (CTZ23_09415): carbon storage regulator [K03563]
CTZ23_02755: SCPU domain-containing protein [K27078]
CTZ23_02770: spore coat U domain-containing protein [K27078]
CTZ23_02775: SCPU domain-containing protein [K27078]
CTZ23_02760: molecular chaperone [K07346]
CTZ23_12650: molecular chaperone [K07346]
CTZ23_02765: fimbrial biogenesis outer membrane usher protein [K07347]
CTZ23_12645: fimbrial biogenesis outer membrane usher protein [K07347]
glnD (CTZ23_09020): [protein-PII] uridylyltransferase [K00990; EC 2.7.7.59]
CTZ23_07880: PAS domain-containing protein [K07708; EC 2.7.13.3]
CTZ23_07885: nitrogen regulation protein NR(I) [K07712]
glnA (CTZ23_10290): type I glutamate--ammonia ligase [K01915; EC 6.3.1.2]
CTZ23_03455: acetyl-CoA C-acetyltransferase [K00626; EC 2.3.1.9]
CTZ23_03485: acetyl-CoA C-acyltransferase [K00626; EC 2.3.1.9]
CTZ23_06125: acetyl-CoA C-acetyltransferase [K00626; EC 2.3.1.9]
CTZ23_05225: dicarboxylate/amino acid:cation symporter [K11103]
CTZ23_14125: histidine kinase [K02668; EC 2.7.13.3]
CTZ23_14130: sigma-54-dependent Fis family transcriptional regulator [K02667]
CTZ23_12310: RNA polymerase factor sigma-54 [K03092]
CTZ23_01520: pilin [K02650]
CTZ23_03990: methyl-accepting chemotaxis protein [K02660]
CTZ23_03985: purine-binding chemotaxis protein CheW [K02659]
CTZ23_03975: response regulator [K02657]
CTZ23_03980: response regulator [K02658]
CTZ23_11270: amino acid ABC transporter ATP-binding protein [K10004; EC 7.4.2.1]
CTZ23_11265: ABC transporter permease subunit [K10002]
CTZ23_11260: amino acid ABC transporter permease [K10003]
CTZ23_11255: amino acid ABC transporter substrate-binding protein [K10001]
CTZ23_09355: cAMP-activated global transcriptional regulator CRP [K10914]
CTZ23_04225: glutaminase [K01425; EC 3.5.1.2]
CTZ23_06815: cytochrome ubiquinol oxidase subunit I [K00425; EC 7.1.1.7]
CTZ23_07700: cytochrome bd-I ubiquinol oxidase subunit CydA [K00425; EC 7.1.1.7]
cydB (CTZ23_06820): cytochrome d ubiquinol oxidase subunit II [K00426; EC 7.1.1.7]
cydB (CTZ23_07705): cytochrome d ubiquinol oxidase subunit II [K00426; EC 7.1.1.7]
cydX (CTZ23_07710): cytochrome bd-I oxidase subunit CydX [K00424; EC 7.1.1.7]
CTZ23_14030: RND transporter [K12340]
CTZ23_14945: hypothetical protein [K01991]
CTZ23_06165: low molecular weight phosphotyrosine protein phosphatase [K25307; EC 3.1.3.48]
CTZ23_14950: low molecular weight phosphotyrosine protein phosphatase [K25307; EC 3.1.3.48]
CTZ23_14955: polysaccharide biosynthesis tyrosine autokinase [K16692; EC 2.7.10.3]
